Reactions with no subsystem in Thioalkalivibrio sp. (strain K90mix) (part 4 of 4)
Subsystem of Path2Models BMID000000141553, a genome-scale metabolic model of Thioalkalivibrio sp. (strain K90mix). It holds 599 reactions and 416 genes.

451. MNXR64196_i, EC 2.3.1.117
   H2O + (S)-2,3,4,5-tetrahydrodipicolinate(2-) + succinyl-CoA <=> CoA + L-2-succinylamino-6-oxoheptanedioate(3-)  (intracellular)
   Genes: MetaCyc_GH8D_1059_MONOMER

452. MNXR61980_i, EC 2.3.1.46
   CoA + O-succinyl-L-homoserinate(1-) <=> L-homoserine zwitterion + succinyl-CoA  (intracellular)
   Genes: MetaCyc_GH8D_2514_MONOMER

453. Itaconate:CoA ligase (GDP-forming) (MNXR55661_i), EC 6.2.1.4
   H(+) + CoA + itaconate(2-) + GTP <=> itaconyl-CoA(5-) + GDP(2-) + phosphate  (intracellular)
   Genes: MetaCyc_GH8D_2086_MONOMER
   KEGG R02405

454. MNXR55552_i, EC 2.7.6.5
   H(+) + guanosine 3',5'-bis(diphosphate) + AMP <=> ATP + GDP(2-)  (intracellular)
   Genes: MetaCyc_GH8D_1081_MONOMER or MetaCyc_GH8D_2047_MONOMER

455. MNXR63988_i, EC 1.17.4.-
   H2O + dGDP + an oxidized NrdH glutaredoxin-like protein <=> GDP(2-) + a reduced NrdH glutaredoxin-like protein  (intracellular)

456. MNXR63987_i, EC 1.17.4.-
   H2O + dADP + an oxidized NrdH glutaredoxin-like protein <=> ADP + a reduced NrdH glutaredoxin-like protein  (intracellular)

457. MNXR62119_i, EC 1.17.4.-
   CDP + an oxidized NrdH glutaredoxin-like protein <=> H2O + dCDP + a reduced NrdH glutaredoxin-like protein  (intracellular)

458. MNXR63986_i, EC 1.17.4.-
   UDP + a reduced NrdH glutaredoxin-like protein <=> H2O + dUDP + an oxidized NrdH glutaredoxin-like protein  (intracellular)

459. MNXR22800_i
   2 a biotinylated [BCCP monomer] <=> a biotinylated [BCCP dimer]  (intracellular)

460. O3-Acetyl-L-serine acetate-lyase (adding hydrogen sulfide) (MNXR15376_i), EC 2.5.1.47
   2 H(+) + acetate + L-selenocysteine zwitterion <=> H(+) + O-acetyl-L-serine zwitterion + hydrogen selenide  (intracellular)
   Genes: MetaCyc_GH8D_604_MONOMER
   KEGG R03601

461. phenyl acetate acetylhydrolase (MNXR35585_i), EC 3.1.1.2
   H2O + phenyl acetate <=> H(+) + acetate + phenol  (intracellular)
   Genes: MetaCyc_GH8D_1097_MONOMER
   KEGG R01241, R07342

462. MNXR23192_i
   H(+) + HSO(3)(-) <=> HSO(3)(-)  (intracellular)

463. 3-isopropylmalate dehydratase (MNXR6217_i), EC 4.2.1.33
   (2S)-2-isopropylmalate(2-) <=> (2R,3S)-3-isopropylmalate(2-)  (intracellular)
   Genes: TK90_1343 or TK90_1342 or MetaCyc_GH8D_1379_MONOMER or MetaCyc_GH8D_1380_MONOMER
   KEGG R10170

464. MNXR62354_i, EC 2.4.1.227
   H(+) + N-acetylmuramoyl-L-alanyl-D-glutamyl-L-lysyl-D-alanine-diphosphoundecaprenyl-N-acetylglucosamine + UDP <=> N-acetylmuramoyl-L-alanyl-γ-D-glutamyl-L-lysyl- D-alanyl-diphosphoundecaprenol + UDP-N-acetyl-alpha-D-glucosamine(2-)  (intracellular)
   Genes: MetaCyc_GH8D_2252_MONOMER

465. MNXR37391_i, EC 2.7.8.13
   ditrans,octacis-undecaprenyl phosphate + UDP-N-acetylmuramoyl-L-alanyl-γ-D-glutamyl-L-lysyl-D-alanine <=> N-acetylmuramoyl-L-alanyl-γ-D-glutamyl-L-lysyl- D-alanyl-diphosphoundecaprenol + UMP(2-)  (intracellular)
   Genes: MetaCyc_GH8D_2255_MONOMER

466. RXN-14025
   UMP(2-) + H2O <=> uridine + phosphate  (intracellular)

467. MNXR6175_i, EC 3.2.2.3
   H2O + uridine <=> uracil + aldehydo-D-ribose  (intracellular)

468. MNXR22786_i
   H(+) + ribose-1-arsenate + dihydrolipoate <=> lipoate + aldehydo-D-ribose + arsenite(1-)  (intracellular)
   Genes: MetaCyc_GH8D_571_MONOMER

469. MNXR24255_i
   beta-D-ribose <=> aldehydo-D-ribose  (intracellular)

470. MNXR5507_i, EC 3.2.2.-
   H2O + cytidine <=> aldehydo-D-ribose + cytosine  (intracellular)

471. MNXR24028_i, EC 1.20.4.1
   H2O + arsenite(1-) + an oxidized glutaredoxin <=> a reduced glutaredoxin + arsenate(2-)  (intracellular)
   Genes: MetaCyc_GH8D_571_MONOMER

472. MNXR62269_i, EC 2.7.8.-
   UDP-N-acetylmuramoyl-L-alanyl-D-glutamyl-6-carboxy-L-lysyl-D-alanyl-D-alanine + trans,octacis-decaprenyl phosphate <=> N-acetylmuramoyl-pentapeptide-diphospho-decaprenol + UMP(2-)  (intracellular)
   Genes: MetaCyc_GH8D_2255_MONOMER

473. MNXR62270_i, EC 2.4.1.227
   H(+) + N-acetylglucosamine--N-acetylmuramyl-(pentapeptide) pyrophosphoryl-decaprenol + UDP <=> N-acetylmuramoyl-pentapeptide-diphospho-decaprenol + UDP-N-acetyl-alpha-D-glucosamine(2-)  (intracellular)
   Genes: MetaCyc_GH8D_2252_MONOMER

474. MNXR61617_i, EC 2.7.8.6
   UMP(2-) + α-D-galactosyl-diphosphoundecaprenol <=> ditrans,octacis-undecaprenyl phosphate + UDP-alpha-D-galactose  (intracellular)
   Genes: MetaCyc_GH8D_629_MONOMER

475. MNXR36198_i, EC 2.7.8.13
   UDP-N-acetylmuramoyl-L-alanyl-gamma-D-glutamyl-L-lysyl-D-alanyl-D-alanine(3-) + ditrans,octacis-undecaprenyl phosphate <=> undecaprenyldiphosphonato-N-acetylmuramoyl-L-alanyl-D-gamma-glutamyl-L-lysyl-D-alanyl-D-alanine + UMP(2-)  (intracellular)
   Genes: MetaCyc_GH8D_2255_MONOMER

476. MNXR63879_i, EC 2.4.1.44
   H(+) + UDP + galactosyl-glucosyl-(heptosyl)3-Kdo2-lipid A-bisphosphate <=> UDP-alpha-D-galactose + glucosyl-(heptosyl)3-Kdo2-lipid A-bisphosphate  (intracellular)

477. MNXR37957_i, EC 2.7.1.-
   H(+) + ADP + glucosyl-(heptosyl)3-Kdo2-lipid A-bisphosphate <=> ATP + glucosyl-(heptosyl)3-Kdo2-lipid A-phosphate  (intracellular)

478. MNXR37956_i, EC 2.4.-.-
   H(+) + ADP + glucosyl-(heptosyl)3-Kdo2-lipid A-phosphate <=> ADP-L-glycero-beta-D-manno-heptose + glucosyl-(heptosyl)2-Kdo2-lipid A-phosphate  (intracellular)
   Genes: MetaCyc_GH8D_309_MONOMER

479. MNXR37955_i, EC 2.7.1.-
   H(+) + ADP + glucosyl-(heptosyl)2-Kdo2-lipid A-phosphate <=> ATP + glucosyl-(heptosyl)2-Kdo2-lipid A  (intracellular)
   Genes: MetaCyc_GH8D_320_MONOMER

480. MNXR63878_i, EC 2.4.1.-
   H(+) + UDP + glucosyl-(heptosyl)2-Kdo2-lipid A <=> UDP-D-glucose(2-) + (heptosyl)2-Kdo2-lipid A  (intracellular)
   Genes: MetaCyc_GH8D_321_MONOMER

481. MNXR37951_i, EC 2.-.-.-
   H(+) + ADP + (heptosyl)2-Kdo2-lipid A <=> ADP-L-glycero-beta-D-manno-heptose + heptosyl-Kdo2-lipid A  (intracellular)
   Genes: MetaCyc_GH8D_322_MONOMER

482. MNXR37961_i, EC 2.4.-.-
   H(+) + ADP + lipid A-core <=> ADP-L-glycero-beta-D-manno-heptose + galactosyl-(glucosyl)3-(heptosyl)3-Kdo2-lipid A-bisphosphate  (intracellular)

483. MNXR63881_i, EC 2.4.1.58
   H(+) + UDP + galactosyl-(glucosyl)3-(heptosyl)3-Kdo2-lipid A-bisphosphate <=> UDP-D-glucose(2-) + galactosyl-(glucosyl)2-(heptosyl)3-Kdo2-lipid A-bisphosphate  (intracellular)

484. MNXR63880_i, EC 2.4.1.73
   H(+) + UDP + galactosyl-(glucosyl)2-(heptosyl)3-Kdo2-lipid A-bisphosphate <=> UDP-D-glucose(2-) + galactosyl-glucosyl-(heptosyl)3-Kdo2-lipid A-bisphosphate  (intracellular)

485. MNXR37953_i, EC 2.4.-.-
   2 H(+) + ADP-L-glycero-beta-D-manno-heptose + Kdo2-lipid A(6-) <=> ADP + heptosyl-Kdo2-lipid A  (intracellular)

486. D-Ala-D-Ala dipeptidase (MNXR612_i), EC 3.4.13.22, 3.4.17.14
   H2O + D-alanyl-D-alanine <=> 2 D-alanine zwitterion  (intracellular)
   Genes: MetaCyc_GH8D_77_MONOMER
   KEGG R07651

487. MNXR21182_i
   4 H2O + 2 a peptidoglycan dimer (mycobacteria) <=> H(+) + a peptidoglycan with D,D cross-links (mycobacteria) + 4 D-alanine zwitterion + ω, mono-trans,octa-cis-decaprenyl diphosphate  (intracellular)
   Genes: MetaCyc_GH8D_1332_MONOMER

488. MNXR21372_i, EC 2.4.1.-
   H(+) + ω, mono-trans,octa-cis-decaprenyl diphosphate + a peptidoglycan dimer (mycobacteria) <=> 2 N-acetylglucosamine--N-acetylmuramyl-(pentapeptide) pyrophosphoryl-decaprenol  (intracellular)
   Genes: MetaCyc_GH8D_1332_MONOMER

489. MNXR21181_i
   4 H2O + 2 a peptidoglycan dimer (mycobacteria) <=> H(+) + a peptidoglycan with L,D cross-links (mycobacteria) + 4 D-alanine zwitterion + ω, mono-trans,octa-cis-decaprenyl diphosphate  (intracellular)

490. MNXR62358_i, EC 3.4.16.4
   H(+) + a peptidoglycan with D,D cross-link (E. faecium) + 4 D-alanine zwitterion + Undecaprenyl diphosphate <=> 2 a peptidoglycan dimer (E. faeciums) + 3 H2O  (intracellular)
   Genes: MetaCyc_GH8D_478_MONOMER

491. MNXR62357_i, EC 2.4.1.129
   H(+) + a peptidoglycan dimer (E. faeciums) + Undecaprenyl diphosphate <=> 2 N-acetylmuramoyl-L-alanyl-D-isoglutaminyl-N-(β-D-asparaginyl)-L-lysyl-D-alanyl-D-alanine-diphosphoundecaprenyl-N-acetylglucosamine  (intracellular)
   Genes: MetaCyc_GH8D_2020_MONOMER or MetaCyc_GH8D_2258_MONOMER

492. MNXR62348_i, EC 3.4.16.4
   a peptidoglycan dimer (meso-diaminopimelate containing) + 2 H2O <=> a peptidoglycan with D,D cross-links (meso-diaminopimelate containing) + 2 D-alanine zwitterion + Undecaprenyl diphosphate  (intracellular)
   Genes: MetaCyc_GH8D_478_MONOMER

493. MNXR62278_i, EC 3.4.16.4
   H(+) + a peptidoglycan with D,D cross-link (S. aureus) + 4 D-alanine zwitterion + Undecaprenyl diphosphate <=> 2 a peptidoglycan dimer (S. aureus) + 3 H2O  (intracellular)
   Genes: MetaCyc_GH8D_478_MONOMER

494. MNXR62347_i, EC 2.4.1.129
   H(+) + a peptidoglycan dimer (S. aureus) + Undecaprenyl diphosphate <=> 2 undecaprenyldiphospho-N-acetyl-(N-acetylglucosaminyl)muramoyl-L-alanyl-D-isoglutaminyl-(glycyl)5-L-lysyl-D-alanyl-D-alanine  (intracellular)
   Genes: MetaCyc_GH8D_2020_MONOMER or MetaCyc_GH8D_2258_MONOMER

495. MNXR19851_i, EC 3.4.16.4
   D-alanine zwitterion + a N-acetylglucosamine--N-acetylmuramyl-(tetrapeptide) pyrophosphoryl-undecaprenol <=> a lipid II + H2O  (intracellular)
   Genes: MetaCyc_GH8D_478_MONOMER

496. MNXR61525_i, EC 2.4.1.129
   undecaprenyldiphosphonato-N-acetyl-(N-acetylglucosaminyl)muramoyl-L-alanyl-gamma-D-glutamyl-L-lysyl-D-alanyl-D-alanine + peptidoglycan <=> peptidoglycan + Undecaprenyl diphosphate  (intracellular)
   Genes: MetaCyc_GH8D_2020_MONOMER or MetaCyc_GH8D_2258_MONOMER

497. MNXR63920_i, EC 2.4.1.129
   H(+) + a peptidoglycan dimer (meso-diaminopimelate containing) + Undecaprenyl diphosphate <=> 2 N-acetylmuramoyl-L-alanyl-D-glutamyl-meso-2,6-diaminopimelyl-D-alanyl-D-alanine-diphosphoundecaprenyl-N-acetylglucosamine  (intracellular)
   Genes: MetaCyc_GH8D_928_MONOMER or MetaCyc_GH8D_2020_MONOMER or MetaCyc_GH8D_2258_MONOMER

498. MNXR62355_i, EC 2.4.1.129
   H(+) + a peptidoglycan dimer (tetrapeptide) + Undecaprenyl diphosphate <=> 2 N-acetylmuramoyl-L-alanyl-D-isoglutaminyl-N-(β-D-asparaginyl)-L-lysyl-D-alanine-diphosphoundecaprenyl-N-acetylglucosamine  (intracellular)
   Genes: MetaCyc_GH8D_2020_MONOMER or MetaCyc_GH8D_2258_MONOMER

499. MNXR36219_i, EC 2.7.1.145
   2'-deoxynucleoside 5'-phosphate (0) + ADP <=> ATP + deoxyribonucleoside  (intracellular)
   Genes: MetaCyc_GH8D_2091_MONOMER

500. MNXR63890_i, EC 3.2.1.52
   N-acetyl-beta-D-glucosamine + 1,6-anhydro-N-acetyl-beta-muramate <=> N-acetyl-β-D-glucosamine(anhydrous)-N-acetylmuramate + H2O  (intracellular)
   Genes: MetaCyc_GH8D_1278_MONOMER

501. MNXR24228_i, EC 3.5.1.28
   GlcNAc-1,6-anhMurNAc-L-Ala-γ-D-Glu-DAP-D-Ala + H2O <=> N-acetyl-β-D-glucosamine(anhydrous)-N-acetylmuramate + L-alanyl-gamma-D-glutamyl-meso-diaminopimelate-D-alanine  (intracellular)
   Genes: MetaCyc_GH8D_2303_MONOMER or MetaCyc_GH8D_504_MONOMER

502. MNXR24194_i, EC 5.99.1.-
   a DNA segment <=> a DNA segment in reverse orientation  (intracellular)
   Genes: MetaCyc_GH8D_2709_MONOMER

503. MNXR61838_i, EC 5.99.1.3
   ATP + double-stranded DNA <=> a negatively supercoiled DNA + ADP + phosphate  (intracellular)
   Genes: MetaCyc_GH8D_2824_MONOMER or MetaCyc_GH8D_2826_MONOMER or MetaCyc_GH8D_4_MONOMER or MetaCyc_GH8D_543_MONOMER or MetaCyc_GH8D_1237_MONOMER or MetaCyc_GH8D_2148_MONOMER

504. MNXR20040_i, EC 5.99.1.2
   a negatively supercoiled DNA <=> a relaxed DNA  (intracellular)
   Genes: MetaCyc_GH8D_2329_MONOMER

505. MNXR62415_i, EC 3.2.1.52
   H2O + an N-acetyl-D-galactosalaminyl-[glycoprotein] <=> Polysaccharide + N-acetyl-beta-D-galactosamine  (intracellular)
   Genes: MetaCyc_GH8D_1278_MONOMER

506. MNXR62645_i, EC 3.2.1.52
   H2O + beta-D-GlcpNAc-(1->4)-beta-D-GlcpNAc-(1->4)-beta-D-GlcpNAc <=> N-acetyl-D-glucosamine + N,N'-diacetylchitobiose  (intracellular)
   Genes: MetaCyc_GH8D_1278_MONOMER

507. MNXR24217_i, EC 3.2.1.-
   a peptidoglycan polymer <=> a peptidoglycan polymer with GlcNAc end + a peptidoglycan polymer with 1,6-anhydromuropeptide end  (intracellular)
   Genes: MetaCyc_GH8D_2018_MONOMER

508. MNXR61712_i, EC 3.2.1.52
   an N-acetyl-β-D-hexosaminide + H2O <=> an N-acetyl-β-D-hexosamine + A  (intracellular)
   Genes: MetaCyc_GH8D_1278_MONOMER

509. MNXR63856_i
   sn-glycerol 1-phosphate(2-) + a diacylglycerol prolipoprotein <=> a prolipoprotein + sn-glycerol 3-phosphate(2-)  (intracellular)
   Genes: MetaCyc_GH8D_1948_MONOMER

510. MNXR61799_i, EC 3.4.23.36
   a prolipoprotein + H2O <=> a cleaved lipoprotein signal peptide + lipoprotein  (intracellular)
   Genes: MetaCyc_GH8D_2611_MONOMER

511. RXN-14026
   CMP + H2O <=> cytidine + phosphate  (intracellular)

512. MNXR19655_i, EC 3.1.22.4
   DNA combined with exogenous DNA to form a recombinational junction <=> resolution of recombinational junction formation of two intact strands  (intracellular)
   Genes: MetaCyc_GH8D_2460_MONOMER or MetaCyc_GH8D_2064_MONOMER

513. MNXR9339_i, EC 3.1.3.73
   H2O + adenosylcobalamin 5'-phosphate <=> adenosylcobalamin + phosphate  (intracellular)
   Genes: MetaCyc_GH8D_1491_MONOMER

514. MNXR22022_i, EC 3.1.1.1
   H2O + benzyl-6-hydroxy-2-cyclohexene-on-oyl <=> H(+) + benzyl alcohol + 6-hydroxy-2-cyclohexen-one-carboxylate  (intracellular)
   Genes: MetaCyc_GH8D_157_MONOMER

515. MNXR22021_i, EC 3.1.1.1
   H2O + salicyl-6-hydroxy-2-cyclohexene-on-oyl <=> H(+) + salicyl alcohol + 6-hydroxy-2-cyclohexen-one-carboxylate  (intracellular)
   Genes: MetaCyc_GH8D_157_MONOMER

516. MNXR24139_i, EC 3.2.2.23
   an AP(apurinic or apyrimidinic) site created by glycosylic bond cleavage <=> a damaged DNA (purine or pyrimidine)  (intracellular)
   Genes: MetaCyc_GH8D_2046_MONOMER

517. MNXR22237_i, EC 3.1.1.1
   H2O + an all-trans-retinyl ester <=> oleate + all-trans-retinol  (intracellular)
   Genes: MetaCyc_GH8D_157_MONOMER

518. MNXR63326_i
   H2O + 1D-myo-inositol (2) monophosphate <=> myo-inositol + phosphate  (intracellular)

519. MNXR62244_i, EC 3.1.3.25
   myo-inositol + phosphate <=> 1D-myo-inositol (5)-monophosphate + H2O  (intracellular)
   Genes: MetaCyc_GH8D_84_MONOMER

520. MNXR58022_i, EC 3.1.3.25
   H2O + 1D-myo-inositol 6-phosphate(2-) <=> myo-inositol + phosphate  (intracellular)
   Genes: MetaCyc_GH8D_84_MONOMER

521. MNXR37344_i, EC 3.1.3.25
   H2O + myo-inositol monophosphate <=> myo-inositol + phosphate  (intracellular)
   Genes: MetaCyc_GH8D_84_MONOMER

522. MNXR24206_i, EC 2.7.7.-
   an insertion sequence element IS30 <=> an insertion sequence IS30 with integrated transposon  (intracellular)
   Genes: MetaCyc_GH8D_1729_MONOMER

523. MNXR49336_i, EC 5.2.1.8
   peptidylproline (ω = 180) <=> peptidylproline (ω = 0)  (intracellular)
   Genes: MetaCyc_GH8D_67_MONOMER or MetaCyc_GH8D_447_MONOMER or MetaCyc_GH8D_613_MONOMER or MetaCyc_GH8D_705_MONOMER or MetaCyc_GH8D_1774_MONOMER or MetaCyc_GH8D_1962_MONOMER or MetaCyc_GH8D_2610_MONOMER or MetaCyc_GH8D_2024_MONOMER

524. beta-Lactamhydrolase (MNXR37040_i), EC 3.5.2.6
   beta-lactam + H2O <=> a substituted β-amino acid  (intracellular)
   Genes: MetaCyc_GH8D_80_MONOMER or MetaCyc_GH8D_547_MONOMER or MetaCyc_GH8D_555_MONOMER or MetaCyc_GH8D_780_MONOMER or MetaCyc_GH8D_937_MONOMER or MetaCyc_GH8D_1061_MONOMER or MetaCyc_GH8D_2006_MONOMER or MetaCyc_GH8D_2016_MONOMER
   KEGG R03743

525. MNXR24087_i, EC 3.1.3.-
   H2O + a protein L-serine phosphate <=> a [protein]-L-serine + phosphate  (intracellular)
   Genes: MetaCyc_GH8D_1511_MONOMER or MetaCyc_GH8D_1625_MONOMER

526. MNXR24324_i, EC 3.1.13.1
   AMP + RNase II substrate with no poly-A tail <=> RNase II poly-A substrate mRNA  (intracellular)
   Genes: MetaCyc_GH8D_356_MONOMER or MetaCyc_GH8D_1983_MONOMER

527. MNXR20792_i
   (S)-4,5-dihydroxypentane-2,3-dione <=> (2S,4S)-2-methyl-2,4-dihydroxydihydrofuran-3-one  (intracellular)

528. MNXR20794_i
   H2O + (2S,4S)-2-methyl-2,4-dihydroxydihydrofuran-3-one <=> (2S,4S)-2-methyl-2,3,3,4-tetrahydroxytetrahydrofuran  (intracellular)

529. MNXR63002_i
   2-Hydroxy-2,4-pentadienoate <=> (3Z)-2-oxopent-3-enoate  (intracellular)

530. MNXR24096_i, EC 1.14.13.105
   H(+) + 3-isopropenyl-6-oxoheptanoate <=> 7-hydroxy-4-isopropenyl-7-methyloxepan-2-one  (intracellular)

531. MNXR22557_i
   pyruvate + hydroxylamine <=> H2O + pyruvate oxime  (intracellular)

532. MNXR11325_i, EC 2.7.8.26
   H(+) + GMP(3-) + adenosylcobalamin 5'-phosphate <=> adenosylcobinamide-GDP + alpha-ribazole 5'-phosphate(2-)  (intracellular)
   Genes: MetaCyc_GH8D_1490_MONOMER

533. MNXR62124_i
   (S)-4,5-dihydroxypentane-2,3-dione <=> (2R,4S)-2-methyl-2,4-dihydroxydihydrofuran-3-one  (intracellular)

534. MNXR62125_i
   H2O + (2R,4S)-2-methyl-2,4-dihydroxydihydrofuran-3-one <=> (2R,4S)-2-methyltetrahydrofuran-2,3,3,4-tetrol  (intracellular)

535. MNXR63184_i
   2-acylglycerol <=> a monoacylglycerol  (intracellular)

536. MNXR63884_i, EC 3.2.1.33
   H2O + limit dextrin <=> alpha-maltotetraose + a debranched limit dextrin  (intracellular)

537. MNXR37839_i, EC 2.4.1.1
   alpha-D-glucose 1-phosphate(2-) <=> a debranched limit dextrin + phosphate  (intracellular)
   Genes: MetaCyc_GH8D_177_MONOMER

538. MNXR19762_i, EC 3.2.1.33
   beta-D-glucose + a debranched limit dextrin <=> a limit dextrin with short branches + H2O  (intracellular)

539. MNXR63669_i, EC 2.4.1.25
   limit dextrin <=> a limit dextrin with short branches  (intracellular)
   Genes: MetaCyc_GH8D_1568_MONOMER

540. MNXR37145_i, EC 2.4.1.1
   alpha-maltotetraose + alpha-D-glucose 1-phosphate(2-) <=> glycogen + phosphate  (intracellular)
   Genes: MetaCyc_GH8D_177_MONOMER

541. MNXR61973_i, EC 2.4.1.1
   limit dextrin + alpha-D-glucose 1-phosphate(2-) <=> glycogen + phosphate  (intracellular)
   Genes: MetaCyc_GH8D_177_MONOMER

542. MNXR61970_i, EC 2.4.1.18
   alpha-D-glucose <=> glycogen  (intracellular)
   Genes: MetaCyc_GH8D_1571_MONOMER

543. MNXR39737_i, EC 2.4.1.1
   alpha-maltotriose + alpha-D-glucose 1-phosphate(2-) <=> alpha-maltotetraose + phosphate  (intracellular)
   Genes: MetaCyc_GH8D_177_MONOMER

544. MNXR39730_i, EC 2.4.1.25
   beta-D-glucose + alpha-maltotetraose <=> alpha-maltotriose + beta-maltose  (intracellular)
   Genes: MetaCyc_GH8D_1568_MONOMER

545. MNXR39720_i, EC 3.2.1.20
   H2O + alpha-maltotriose <=> beta-maltose + alpha-D-glucose  (intracellular)

546. MNXR62566_i, EC 2.4.1.25
   linear maltodextrin + alpha-D-glucose <=> linear maltodextrin + beta-maltose  (intracellular)
   Genes: MetaCyc_GH8D_1568_MONOMER

547. 1,4-alpha-D-Glucan:orthophosphate alpha-D-glucosyltransferase (MNXR59286_i), EC 2.4.1.1
   linear maltodextrin + phosphate <=> linear maltodextrin + alpha-D-glucose 1-phosphate(2-)  (intracellular)
   Genes: MetaCyc_GH8D_177_MONOMER
   KEGG R01821, R06050

548. MNXR37629_i, EC 2.4.1.1
   a long-linear glucan + phosphate <=> a long-linear glucan + alpha-D-glucose 1-phosphate(2-)  (intracellular)
   Genes: MetaCyc_GH8D_177_MONOMER

549. MNXR22483_i, EC 2.4.1.25
   a long-linear glucan + alpha-D-glucose <=> a short glucan  (intracellular)
   Genes: MetaCyc_GH8D_1568_MONOMER

550. MNXR37560_i, EC 2.4.1.1
   a linear malto-oligosaccharide + phosphate <=> a linear malto-oligosaccharide + alpha-D-glucose 1-phosphate(2-)  (intracellular)
   Genes: MetaCyc_GH8D_177_MONOMER

551. MNXR63885_i, EC 2.4.1.1
   phosphate + alpha-D-glucose <=> alpha-D-glucose 1-phosphate(2-) + alpha-D-glucose  (intracellular)
   Genes: MetaCyc_GH8D_177_MONOMER

552. MNXR61972_i, EC 2.4.1.21
   ADP + alpha-D-glucose <=> ADP-D-glucose + alpha-D-glucose  (intracellular)
   Genes: MetaCyc_GH8D_2167_MONOMER

553. D-Glucose-1-phosphate phosphohydrolase (MNXR33042_i), EC 3.1.3.10
   H2O + alpha-D-glucose 1-phosphate(2-) <=> D-glucopyranose + phosphate  (intracellular)
   KEGG R00304

554. MNXR62592_i, EC 2.4.1.25
   alpha-maltotriose + glucan <=> D-glucopyranose + glucan  (intracellular)
   Genes: MetaCyc_GH8D_1568_MONOMER

555. MNXR37313_i
   beta-D-glucose 1-phosphate(2-) <=> alpha-D-glucose 1-phosphate(2-)  (intracellular)

556. MNXR61509_i, EC 2.3.1.43
   steryl ester + 1-acylglycerophosphocholine <=> a 1,2-diacyl-sn-glycero-3-phosphocholine + sterol  (intracellular)
   Genes: MetaCyc_GH8D_1444_MONOMER

557. MNXR49662_i, EC 3.2.1.4
   cellodextrin <=> cellulose + H2O  (intracellular)
   Genes: MetaCyc_GH8D_1421_MONOMER

558. MNXR19906_i, EC 3.4.21.88
   cleaved repressor LexA <=> repressor LexA  (intracellular)
   Genes: MetaCyc_GH8D_1876_MONOMER

559. MNXR19964_i, EC 3.5.1.98
   N(6)-acetyl-L-lysine zwitterion + a deacetylated histone <=> an acetylated histone  (intracellular)
   Genes: MetaCyc_GH8D_673_MONOMER or MetaCyc_GH8D_1397_MONOMER

560. MNXR61929_i, EC 4.1.99.3
   cyclobutadipyrimidine <=> DNA-Adjacent-Pyrimidines  (intracellular)
   Genes: MetaCyc_GH8D_846_MONOMER

561. MNXR62919_i, EC 3.1.3.27
   H2O + phosphatidylglycerophosphate (1-octadecenoyl(9Z), 2-palmitoyl) <=> phosphate + 1-18:1-2-16:0-phosphatidylglycerol  (intracellular)

562. MNXR63859_i, EC 3.1.11.5
   double-stranded DNA <=> a 5'-phosphooligonucleotide  (intracellular)
   Genes: MetaCyc_GH8D_1667_MONOMER or MetaCyc_GH8D_1668_MONOMER or MetaCyc_GH8D_1669_MONOMER

563. MNXR22400_i
   cyclic- 3,4-O-oxalyl-L-threonate <=> cyclic-2,3-O-oxalyl-L-threonate  (intracellular)

564. MNXR22398_i
   2,3-diketogulonate <=> 2-carboxy-L-xylonolactone  (intracellular)

565. MNXR22399_i
   H2O + 2-carboxy-L-xylonolactone <=> H(+) + 2-carboxy-L-threo-pentonate  (intracellular)

566. MNXR62102_i, EC 2.5.1.17
   ATP + cob(I)yrinate a,c-diamide <=> adenosylcob(III)yrinate a,c-diamide + triphosphate(4-)  (intracellular)
   Genes: MetaCyc_GH8D_815_MONOMER or MetaCyc_GH8D_819_MONOMER

567. RXN-14006
   S-methyl-5-thio-D-ribulose 1-phosphate(2-) <=> 1-methylthio-xylulose 5-phosphate: C6H11O7PS  (intracellular)

568. D-glycero-beta-D-manno-heptose-7-phosphate aldose-ketose-isomerase (MNXR19002_i), EC 5.3.1.28
   sedoheptulose 7-phosphate(2-) <=> D-glycero-D-manno-heptose 7-phosphate  (intracellular)
   Genes: MetaCyc_GH8D_323_MONOMER
   KEGG R09768

569. MNXR58824_i, EC 2.7.1.167
   H(+) + D-glycero-beta-D-manno-heptose 1,7-bisphosphate + ADP <=> D-glycero-D-manno-heptose 7-phosphate + ATP  (intracellular)
   Genes: MetaCyc_GH8D_305_MONOMER

570. MNXR20037_i, EC 5.3.3.14
   a cis-Δ3-decenoyl-[acp] <=> a trans-Δ2-decenoyl-[acp]  (intracellular)

571. MNXR20822_i, EC 2.3.1.-
   a (R)-3-hydroxycerotoyl-[acp] <=> a trans-hexacos-2-enoyl-[acp] + H2O  (intracellular)

572. MNXR63873_i, EC 2.7.7.-
   single-stranded DNA <=> a short RNA Segment  (intracellular)
   Genes: MetaCyc_GH8D_266_MONOMER

573. MNXR19561_i, EC 2.7.10.1, 2.7.10.2
   H(+) + ADP + a protein-L-tyrosine phosphate <=> ATP + a [protein]-L-tyrosine  (intracellular)
   Genes: MetaCyc_GH8D_641_MONOMER

574. MNXR20666_i, EC 3.1.3.48
   H2O + a protein-L-tyrosine phosphate <=> a [protein]-L-tyrosine + phosphate  (intracellular)
   Genes: MetaCyc_GH8D_1222_MONOMER or MetaCyc_GH8D_1448_MONOMER or MetaCyc_GH8D_640_MONOMER

575. MNXR62226_i, EC 4.1.2.25
   glycolaldehyde + 2-amino-6-(hydroxymethyl)-7,8-dihydropteridin-4-ol <=> 7,8-dihydromonapterin  (intracellular)
   Genes: MetaCyc_GH8D_194_MONOMER

576. Adenosine 3',5'-bisphosphate 3'-phosphohydrolase (MNXR965_i), EC 3.1.3.7
   H2O + adenosine 3',5'-bisphosphate <=> AMP + phosphate  (intracellular)
   Genes: MetaCyc_GH8D_2470_MONOMER
   KEGG R00188

577. MNXR20475_i, EC 2.7.1.95
   H(+) + a kanamycin-3-phosphate + ADP <=> kanamycins + ATP  (intracellular)
   Genes: MetaCyc_GH8D_935_MONOMER or MetaCyc_GH8D_2351_MONOMER

578. MNXR24544_i, EC 2.3.1.-
   a (R)-3-hydroxylignoceroyl-[acp] <=> a trans-tetracos-2-enoyl-[acp] + H2O  (intracellular)

579. MNXR24190_i, EC 6.5.1.-
   a 3' half-tRNA molecule with a hydroxyl on its 5' end <=> a ligated tRNA  (intracellular)
   Genes: MetaCyc_GH8D_873_MONOMER

580. MNXR24494_i, EC 2.3.1.-
   a (R)-3-hydroxyarachidoyl-[acp] <=> a trans-eicos-2-enoyl-[acp] + H2O  (intracellular)

581. MNXR20028_i, EC 4.2.99.18
   a 3'-terminal unsaturated sugar + a 5'-phosphopolynucleotide <=> a DNA containing abasic site  (intracellular)
   Genes: MetaCyc_GH8D_70_MONOMER or MetaCyc_GH8D_1779_MONOMER or MetaCyc_GH8D_2315_MONOMER

582. MNXR24138_i, EC 4.2.99.18
   a DNA containing a apyrimidinic site <=> a damaged DNA pyrimidine  (intracellular)
   Genes: MetaCyc_GH8D_70_MONOMER or MetaCyc_GH8D_1779_MONOMER or MetaCyc_GH8D_2315_MONOMER

583. D-arabinose-5-phosphate aldose-ketose-isomerase (MNXR300_i), EC 5.3.1.13
   D-arabinose 5-phosphate <=> D-ribulose 5-phosphate(2-)  (intracellular)
   Genes: MetaCyc_GH8D_371_MONOMER
   KEGG R01530

584. MNXR63871_i
   ADP + single-stranded DNA + phosphate <=> a supercoiled duplex DNA + ATP  (intracellular)
   Genes: MetaCyc_GH8D_2762_MONOMER or MetaCyc_GH8D_2904_MONOMER or MetaCyc_GH8D_96_MONOMER or MetaCyc_GH8D_865_MONOMER or MetaCyc_GH8D_1266_MONOMER or MetaCyc_GH8D_1330_MONOMER or MetaCyc_GH8D_1976_MONOMER or MetaCyc_GH8D_2057_MONOMER or MetaCyc_GH8D_2306_MONOMER

585. MNXR48354_i, EC 5.4.99.12
   a tRNA pseudouridine38-40 <=> a tRNA uridine38-40  (intracellular)
   Genes: MetaCyc_GH8D_750_MONOMER or MetaCyc_GH8D_1328_MONOMER or MetaCyc_GH8D_1374_MONOMER

586. MNXR61873_i, EC 3.1.1.29
   H2O + N-substituted aminoacyl-tRNA <=> an N-substituted amino acid + polynucleotide  (intracellular)
   Genes: MetaCyc_GH8D_353_MONOMER

587. L-Leucyl-tRNA:protein leucyltransferase (MNXR59540_i), EC 2.3.2.6
   Leu-tRNA(Leu) + protein polypeptide chain <=> L-leucyl-protein + polynucleotide  (intracellular)
   Genes: MetaCyc_GH8D_1079_MONOMER
   KEGG R03813

588. MNXR62606_i, EC 3.1.1.29
   H2O + Asn-tRNA(Asn) <=> 2 H(+) + L-asparagine zwitterion + tRNA(Asn)  (intracellular)
   Genes: MetaCyc_GH8D_353_MONOMER

589. MNXR2316_i, EC 6.3.3.2
   (6R)-5,10-methenyltetrahydrofolate + ADP + phosphate <=> (6S)-5-formyltetrahydrofolate(2-) + ATP  (intracellular)
   Genes: MetaCyc_GH8D_805_MONOMER

590. MNXR61477_i, EC 3.8.1.10, 3.8.1.2
   H2O + an (S)-2-haloacid <=> (R)-2-hydroxyacid + halide  (intracellular)
   Genes: MetaCyc_GH8D_2473_MONOMER or MetaCyc_GH8D_2288_MONOMER

591. MNXR20312_i
   a protein with oxidized disulfide bonds <=> a protein with reduced sulfide groups  (intracellular)
   Genes: MetaCyc_GH8D_37_MONOMER

592. BIOMASS_REACTION
   glycine + L-tyrosine zwitterion + L-aspartate(1-) + L-lysinium(1+) + L-threonine zwitterion + L-isoleucine zwitterion + L-leucine zwitterion + L-valine zwitterion + L-argininium(1+) + L-asparagine zwitterion + glutamate(1-) + L-glutamine zwitterion + L-proline + L-histidine zwitterion + L-alanine zwitterion + L-serine + L-cysteine zwitterion + L-methionine zwitterion + L-phenylalanine + L-tryptophan zwitterion + AMP + GMP(3-) + CMP + UMP(2-) + dAMP + dGMP(2-) + dCMP(2-) + dTMP + glycogen + ATP => ADP + phosphate + biomass  (biomass)

593. Phosphoprotein phosphohydrolase (MNXR59120_i), EC 3.1.3.16
   H2O + a phosphoprotein <=> protein polypeptide chain + phosphate  (intracellular)
   Genes: MetaCyc_GH8D_1448_MONOMER or MetaCyc_GH8D_73_MONOMER
   KEGG R00164

594. MNXR61880_i, EC 2.3.2.8
   protein polypeptide chain + Arg-tRNA(Arg) <=> tRNA(Arg) + a [protein]-L-arginine  (intracellular)
   Genes: MetaCyc_GH8D_182_MONOMER

595. ATP:protein phosphotransferase (MNXR59119_i), EC 2.7.1.13, 2.7.11.1, 2.7.11.10, 2.7.11.11, 2.7.11.12, 2.7.11.13, 2.7.11.17, 2.7.11.21, 2.7.11.22, 2.7.11.24, 2.7.11.25, 2.7.11.30, 2.7.11.8, 2.7.11.9, 2.7.12.1, 2.7.12.2
   ATP + protein polypeptide chain <=> a phosphoprotein + ADP  (intracellular)
   Genes: MetaCyc_GH8D_135_MONOMER or MetaCyc_GH8D_379_MONOMER or MetaCyc_GH8D_1401_MONOMER or MetaCyc_GH8D_2605_MONOMER
   KEGG R00162

596. MNXR20651_i, EC 2.7.4.1
   ATP + long chain polyphosphate <=> long chain polyphosphate + ADP  (intracellular)
   Genes: MetaCyc_GH8D_971_MONOMER

597. MNXR20341_i, EC 3.6.1.11
   H2O + long chain polyphosphate <=> long chain polyphosphate + phosphate  (intracellular)
   Genes: MetaCyc_GH8D_1323_MONOMER

598. MNXR20759_i, EC 5.3.2.5
   H(+) + 5-(methylsulfanyl)-2,3-dioxopentyl phosphate(2-) <=> 5-(methylsulfanyl)-2,3-dioxopentyl phosphate(2-)  (intracellular)
   Genes: MetaCyc_GH8D_1833_MONOMER

599. MNXR19827_i, EC 3.4.11.-, 3.4.11.2, 3.4.21.-
   polypeptide <=> 2 polypeptide  (intracellular)
   Genes: MetaCyc_GH8D_1115_MONOMER or MetaCyc_GH8D_2279_MONOMER